Hydrolases: acting on acid anhydrides (EC 3.6) in the metabolic network rhea_GIAIC of Giardia intestinalis (strain ATCC 50803 / WB clone C6) (Giardia lamblia)

- diphosphate + dIMP + H(+) <=> dITP + H2O [generic compartment 1]. Genes: ITPA_GIAIC. EC 3.6.1.66, 3.6.1.9
- nucleotide diphosphatase: diphosphate + a ribonucleoside 5'-phosphate <=> a ribonucleoside 5'-triphosphate + H2O [generic compartment 1]. Genes: ITPA_GIAIC. EC 3.6.1.9
- nucleotide diphosphatase: diphosphate + a 2'-deoxyribonucleoside 5'-phosphate <=> a 2'-deoxyribonucleoside 5'-triphosphate + H2O [generic compartment 1]. Genes: ITPA_GIAIC. EC 3.6.1.9
- XTP + H2O <=> XMP + diphosphate + H(+) [generic compartment 1]. Genes: ITPA_GIAIC. EC 3.6.1.66, 3.6.1.9
- IMP + diphosphate + H(+) <=> ITP + H2O [generic compartment 1]. Genes: ITPA_GIAIC. EC 3.6.1.66, 3.6.1.9
